Organism: Adlercreutzia equolifaciens DSM 19450, genome GCF_000478885.1 (Actinomycetota); 12 of 15 orthologous groups of one pathway present.

- AccA, Acetyl-CoA carboxylase alpha subunit (COG0825; EC 6.4.1.2): AEQU_RS12100 (WP_022739304.1, 865 aa)
- AccB, Biotin carboxyl carrier protein (COG0511): AEQU_RS03090 (WP_022739465.1, 623 aa)
- AccC, Biotin carboxylase (COG0439; EC 6.3.4.14): AEQU_RS01290 (WP_022738822.1, 388 aa)
- AccD, Acetyl-CoA carboxylase beta subunit (COG0777; EC 6.4.1.2): AEQU_RS12100 (WP_022739304.1, 865 aa)
- FabD, Malonyl CoA-acyl carrier protein transacylase (COG0331; EC 2.3.1.39): AEQU_RS02245 (WP_022739300.1, 320 aa)
- FabH, 3-oxoacyl-[acyl-carrier-protein] synthase III (COG0332; EC 2.3.1.41;EC 2.3.1.180): AEQU_RS02235 (WP_022739298.1, 393 aa)
- FabG, 3-oxoacyl-[acyl-carrier-protein] reductase (COG1028; EC 1.1.1.100): AEQU_RS02250 (WP_022739301.1, 252 aa), AEQU_RS07050 (WP_022740245.1, 266 aa), AEQU_RS08730 (WP_022740563.1, 250 aa), AEQU_RS08885 (WP_022740595.1, 266 aa), AEQU_RS11345 (WP_022741751.1, 282 aa)
- FabA, 3-hydroxymyristoyl/3-hydroxydecanoyl-[acyl carrier protein] dehydratase (COG0764; EC 4.2.1.59): AEQU_RS02260 (WP_244874832.1, 153 aa)
- FabB, 3-oxoacyl-[acyl-carrier-protein] synthase (COG0304; EC 2.3.1.41): AEQU_RS02255 (WP_022739302.1, 430 aa)
- CaiD, Enoyl-CoA hydratase/carnithine racemase (COG1024; EC 4.2.1.17;EC 4.2.1.149): AEQU_RS04805 (WP_022739804.1, 292 aa)
- CaiA, Acyl-CoA dehydrogenase (COG1960; EC 1.3.99.-): AEQU_RS04735 (WP_022739790.1, 404 aa), AEQU_RS04750 (WP_022739793.1, 394 aa), AEQU_RS04790 (WP_022739801.1, 380 aa), AEQU_RS04870 (WP_022739817.1, 386 aa)
- AcpP, Acyl carrier protein (COG0236): AEQU_RS03470 (WP_022739543.1, 82 aa), AEQU_RS07865 (WP_022740392.1, 72 aa), AEQU_RS12820 (WP_280508368.1, 2450 aa)
Not found in this genome: FabI (COG0623), PaaJ (COG0183), FadB (COG1250)

Pathway or system: Fatty acids biosynthesis.
